Organism: Paenalicyclobacillus ferrooxydans. Proteins placed by automatic annotation (unreviewed entries).

Sub-pathway: L-ornithine and urea from L-arginine
Step 1 of 1: arginase (EC 3.5.3.1). Genes: AN477_08590 (A0A0P9D3V2)
  L-arginine + H2O = urea + L-ornithine [RHEA:20569]

Pathway: urea cycle (nitrogen metabolism) in Paenalicyclobacillus ferrooxydans.
